One subsystem of EMBL GEMs Microbacterium yannicii PS01, a genome-scale metabolic model of Microbacterium yannicii PS01: 3 reactions and 2 genes.
The model file names no subsystems; reactions are grouped by the subsystem or pathway that their identifiers have in BiGG, VMH, KEGG or MetaCyc, so a group may be only a fragment of its pathway.

- L-Homoserine + NAD+ ⇌ L-Aspartate 4-semialdehyde + H+ + NADH in the cytosol. HSDx (EC 1.1.1.3), encoded by WP_019181252.1.
- L-Allo-threonine → Acetaldehyde + Glycine in the cytosol. L-allo-Threonine Aldolase (EC 4.1.2.5), encoded by WP_019181470.1.
- L-Threonine → Acetaldehyde + Glycine in the cytosol. Threonine aldolase (EC 4.1.2.5), encoded by WP_019181470.1.

Genes: WP_019181252.1, WP_019181470.1

Subsystem: Glycine, serine, alanine, and threonine metabolism